Pathway: Folate biosynthesis - Anaerococcus prevotii
KEGG pathway apr00790
Organism: Anaerococcus prevotii (Prokaryotes > Bacteria > other Bacillota > Anaerococcus)
Derived from the reference map by orthology, which does not show that the pathway is active here.
Class: Metabolism > Metabolism of cofactors and vitamins

[Reactions]
* Dihydropteroate => Dihydrofolate. ATP + Dihydropteroate + L-Glutamate <=> ADP + Orthophosphate + Dihydrofolate (R02237, EC 6.3.2.12, 6.3.2.17). Catalysed by dihydrofolate synthase / folylpolyglutamate synthase: Apre_1051.
* Dihydrofolate <=> Tetrahydrofolate. Tetrahydrofolate + NAD+ <=> Dihydrofolate + NADH + H+ (R00936, EC 1.5.1.3). Catalysed by dihydrofolate reductase: Apre_1626.
* Dihydrofolate <=> Tetrahydrofolate. Tetrahydrofolate + NADP+ <=> Dihydrofolate + NADPH + H+ (R00939, EC 1.5.1.3). Catalysed by dihydrofolate reductase: Apre_1626.
* GTP => 2,5-Diamino-6-(5-phospho-D-ribosylamino)pyrimidin-4(3H)-one. GTP + 4 H2O <=> Formate + 2,5-Diamino-6-(5-phospho-D-ribosylamino)pyrimidin-4(3H)-one + 2 Orthophosphate (R00425, EC 3.5.4.25). Catalysed by 3,4-dihydroxy 2-butanone 4-phosphate synthase / GTP cyclohydrolase II: Apre_1159.
* GTP => (8S)-3',8-Cyclo-7,8-dihydroguanosine 5'-triphosphate. GTP + S-Adenosyl-L-methionine + Reduced acceptor <=> (8S)-3',8-Cyclo-7,8-dihydroguanosine 5'-triphosphate + 5'-Deoxyadenosine + L-Methionine + Acceptor (R09394, EC 4.1.99.22). Catalysed by GTP 3',8-cyclase: Apre_1440.
* (8S)-3',8-Cyclo-7,8-dihydroguanosine 5'-triphosphate => Precursor Z. (8S)-3',8-Cyclo-7,8-dihydroguanosine 5'-triphosphate + H2O <=> Precursor Z + Diphosphate (R11372, EC 4.6.1.17). Catalysed by cyclic pyranopterin monophosphate synthase: Apre_1439.
* Molybdopterin => Adenylated molybdopterin. ATP + Molybdopterin <=> Diphosphate + Adenylated molybdopterin (R09726, EC 2.7.7.75). Catalysed by molybdopterin adenylyltransferase: Apre_1436.
* Dihydrofolate <=> Folate. Dihydrofolate + NAD+ <=> Folate + NADH + H+ (R02235, EC 1.5.1.3). Catalysed by dihydrofolate reductase: Apre_1626.
* Folate => Tetrahydrofolate. Tetrahydrofolate + 2 NAD+ <=> Folate + 2 NADH + 2 H+ (R00937, EC 1.5.1.3). Catalysed by dihydrofolate reductase: Apre_1626.
* Tetrahydrofolate <=> THF-L-glutamate. ATP + Tetrahydrofolate + L-Glutamate <=> ADP + Orthophosphate + THF-L-glutamate (R00942, EC 6.3.2.17). Catalysed by dihydrofolate synthase / folylpolyglutamate synthase: Apre_1051.
* Folate => Tetrahydrofolate. Tetrahydrofolate + 2 NADP+ <=> Folate + 2 NADPH + 2 H+ (R00940, EC 1.5.1.3). Catalysed by dihydrofolate reductase: Apre_1626.
* Dihydrofolate <=> Folate. Dihydrofolate + NADP+ <=> Folate + NADPH + H+ (R02236, EC 1.5.1.3). Catalysed by dihydrofolate reductase: Apre_1626.
* 7,8-Dihydrobiopterin => Tetrahydrobiopterin. Tetrahydrobiopterin + NADP+ <=> 7,8-Dihydrobiopterin + NADPH + H+ (R11765, EC 1.5.1.3). Catalysed by dihydrofolate reductase: Apre_1626.
* Molybdoenzyme molybdenum cofactor => Cytidylyl molybdenum cofactor. Molybdoenzyme molybdenum cofactor + CTP <=> Cytidylyl molybdenum cofactor + Diphosphate (R11582, EC 2.7.7.76). Catalysed by molybdenum cofactor cytidylyltransferase: Apre_0360.
* THF-polyglutamate <=> THF-polyglutamate. ATP + THF-polyglutamate(n) + L-Glutamate <=> ADP + Orthophosphate + THF-polyglutamate(n+1) (R04241, EC 6.3.2.17). Catalysed by dihydrofolate synthase / folylpolyglutamate synthase: Apre_1051.

[Compounds on the reference map, across all species]
GTP; Tetrahydrofolate; 5-Phospho-alpha-D-ribose 1-diphosphate; 4-Hydroxybenzoate; Chorismate; Glycolaldehyde; Dihydrobiopterin; Tetrahydrobiopterin; Dihydrofolate; Folate; 4-Aminobenzoate; Sepiapterin; Dihydropteroate; 5,6,7,8-Tetrahydromethanopterin; 6-(Hydroxymethyl)-7,8-dihydropterin; 2,5-Diamino-6-(5-phospho-D-ribosylamino)pyrimidin-4(3H)-one; Pyrimidodiazepine; 7,8-Dihydrobiopterin; THF-polyglutamate; 6-Pyruvoyltetrahydropterin; 6-Lactoyl-5,6,7,8-tetrahydropterin; 6-Hydroxymethyl-7,8-dihydropterin diphosphate; 7,8-Dihydroneopterin; 7,8-Dihydroneopterin 3'-triphosphate; Formamidopyrimidine nucleoside triphosphate; 2,5-Diaminopyrimidine nucleoside triphosphate; Molybdopterin; Dihydroneopterin phosphate; Neopterin; 7,8-Dihydromethanopterin; 2,5-Diamino-6-(5'-triphosphoryl-3',4'-trihydroxy-2'-oxopentyl)-amino-4-oxopyrimidine; Biopterin; THF-L-glutamate; 4-Amino-4-deoxychorismate; 4a-Hydroxytetrahydrobiopterin; 7-Cyano-7-carbaguanine; 7-Aminomethyl-7-carbaguanine; Molybdoenzyme molybdenum cofactor; Precursor Z; Tetrahydrosarcinapterin; Adenylated molybdopterin; Guanylyl molybdenum cofactor; 6-Carboxy-5,6,7,8-tetrahydropterin; 7-Carboxy-7-carbaguanine; L-threo-Tetrahydrobiopterin; 4-(beta-D-Ribofuranosyl)aniline 5'-phosphate; N-[(7,8-Dihydropterin-6-yl)methyl]-4-(beta-D-ribofuranosyl)aniline 5'-phosphate; 7,8-Dihydroneopterin 2'-phosphate; 7,8-Dihydroneopterin 2',3'-cyclic phosphate; 5,6,7,8-Tetrahydromonapterin; 7,8-Dihydromonapterin; 7,8-Dihydroxanthopterin; 7,8-Dihydromonapterin 3'-triphosphate; 4-(beta-D-Ribofuranosyl)phenol 5'-phosphate; (8S)-3',8-Cyclo-7,8-dihydroguanosine 5'-triphosphate; Cytidylyl molybdenum cofactor; Thio-molybdenum cofactor; 6-(1'-Hydroxy-2'-oxopropyl)-tetrahydropterin

[Related pathways]
* Purine metabolism; Benzoate degradation; One carbon pool by folate; Methane metabolism
